293424.7 (emmamglass/bacterialvaginosis_interactions): Lipopolysaccharide biosynthesis
Organism: uncultured Gardnerella sp.
13 reactions.
The model file names no subsystems; reactions are grouped by the subsystem or pathway that their identifiers have in BiGG, VMH, KEGG or MetaCyc, so a group may be only a fragment of its pathway.

reaction | equation | compartment | EC | gene rule | PMID
Atp:2,3,2',3'-Tetrakis(3-Hydroxytetradecanoyl)-D-Glucosaminyl-Beta-D-1,6-Glucosaminyl-Alpha-Phosphate 4-O'-Phosphotransferase | ATP + Lipid A disaccharide <=> Lipid IV(A) + ADP + H+ | cytosol | 2.7.1.130 | - | -
Cmp-3-Deoxy-D-Manno-Oct-2-Ulosonate:Lipid Iva 3-Deoxy-D-Manno-Oct-2-Ulosonate Transferase | CMP-KDO + Lipid IV(A) <=> KDO-lipid IV(A) + CMP + H+ | cytosol | 2.4.99.12 | - | -
Cmp-3-Deoxy-D-Manno-Oct-2-Ulosonate:(Kdo)-Lipid Iva 3-Deoxy-D-Manno-Oct-2-Ulosonate Transferase | CMP-KDO + KDO-lipid IV(A) <=> kdo2-lipid iva + CMP + H+ | cytosol | 2.4.99.13 | - | -
Endotoxin Synthesis (lauroyl transferase) | Lauroyl-KDO2-lipid IV(A) + ACP <=> kdo2-lipid iva + Dodecanoyl-ACP | cytosol | 2.3.1.-, 2.3.1.241 | - | -
D-Glycero-Beta-D-Manno-Heptose-7-Phosphate Aldose-Ketose-Isomerase | Sedoheptulose7-phosphate <=> D-Glycero-D-manno-heptose7-phosphate | cytosol | 5.3.1.28 | - | -
Atp:D-Glycero-Beta-D-Manno-Heptose 7-Phosphate 1-Phosphotransferase | ATP + D-Glycero-D-manno-heptose7-phosphate <=> D-Glycero-D-manno-heptose1-7-bisphosphate + ADP + H+ | cytosol | 2.7.1.167 | - | -
D-Glycero-Beta-D-Manno-Heptose 1,7-Bisphosphate 7-Phosphohydrolase | H2O + D-Glycero-D-manno-heptose1-7-bisphosphate <=> Phosphate + D-Glycero-D-manno-heptose1-phosphate | cytosol | 3.1.3.82 | - | -
D-glycero-D-manno-hepose 1-phosphate adenyltransferase | D-Glycero-D-manno-heptose1-phosphate + ATP => ADP-D-glycero-D-manno-heptose + PPi | cytosol | 2.7.7.70 | - | -
ADP-D-glycero-D-manno-heptose 6-epimerase | ADP-D-glycero-D-manno-heptose <=> ADP-L-glycero-D-manno-heptose | cytosol | 5.1.3.20 | - | -
(R)-3-Hydroxytetradecanoly-[Acyl-Carrier-Protein]:Udp-N-Acetyl-Glucosamine 3-O-(3-Hydroxytetradecanoyl)Transferase | UDP-N-acetylglucosamine + H+ + HMA <=> UDP-3-O-(beta-hydroxymyristoyl)-N-acetylglucosamine + ACP | cytosol | 2.3.1.129 | - | -
Udp-3-O-[(3R)-3-Hydroxymyristoyl]-N-Acetylglucosamine Amidohydrolase | UDP-3-O-(beta-hydroxymyristoyl)-N-acetylglucosamine + H2O <=> UDP-3-O-(beta-hydroxymyristoyl)-D-glucosamine + Acetate | cytosol | 3.5.1.108 | - | -
(3R)-3-Hydroxymyristoyl-[Acyl-Carrier Protein]:Udp-3-O-[(3R)-3-Hydroxymyristoyl]-Alpha-D-Glucosamine N-Acetyltransferase | UDP-2,3-bis(3-hydroxytetradecanoyl)glucosamine + ACP <=> UDP-3-O-(beta-hydroxymyristoyl)-D-glucosamine + HMA | cytosol | 2.3.1.191 | - | -
Endotoxin Synthesis (myristoyl transferase) | kdo2-lipid a + ACP <=> Lauroyl-KDO2-lipid IV(A) + Myristoyl-ACP | cytosol | 2.3.1.- | - | -